Osmoregulated periplasmic glucan (OPG) biosynthesis in Komagataeibacter europaeus

Class: Glycan metabolism. Proteins placed by automatic annotation (unreviewed entries).

Other members. Genes: mdoD (KOEU_21920, A0A0M0EGB4)
